Pathway: Integrated stress response (ISR) signaling pathway - Chamaea fasciata (wrentit)
KEGG pathway cfai04156
Organism: Chamaea fasciata (wrentit) (Eukaryotes > Animals > Birds > Passeriformes)
Projected from a reference pathway through KEGG orthologs, so not all of it need apply to this organism.
Only part of this genome's gene assignments is listed here.
Class: Cellular Processes > Cell growth and death

[Genes]
* EIF2S1 (136292490): translation initiation factor 2 subunit 1 [K03237]
* EIF2S2 (136298143): translation initiation factor 2 subunit 2 [K03238]
* EIF2B5 (136295124): translation initiation factor eIF-2B subunit epsilon [K03240]
* EIF2B3 (136294695): translation initiation factor eIF-2B subunit gamma [K03241]
* EIF2S3 (136285592): translation initiation factor 2 subunit 3 [K03242]
* EIF2B2 (136292594): translation initiation factor eIF-2B subunit beta [K03754]
* HSPA9 (136297176): molecular chaperone DnaK [K04043]
* HSPD1 (136293184): chaperonin GroEL [K04077; EC 5.6.1.7]
* ATF4 (136289905): cyclic AMP-dependent transcription factor ATF-4 [K04374]
* PPP1CB (136286655): serine/threonine-protein phosphatase PP1 catalytic subunit [K06269; EC 3.1.3.16]
* PPP1CA (136292084): serine/threonine-protein phosphatase PP1 catalytic subunit [K06269; EC 3.1.3.16]
* PPP1CC (136298626): serine/threonine-protein phosphatase PP1 catalytic subunit [K06269; EC 3.1.3.16]
* MTOR (136300490): serine/threonine-protein kinase mTOR [K07203; EC 2.7.11.1]
* RPTOR (136299092): regulatory associated protein of mTOR [K07204]
* CHAC2 (136286415): glutathione-specific gamma-glutamylcyclotransferase [K07232; EC 4.3.2.7]
* CHAC1 (136292394): glutathione-specific gamma-glutamylcyclotransferase [K07232; EC 4.3.2.7]
* MLST8 (136297913): target of rapamycin complex subunit LST8 [K08266]
* DDIT4 (136294218): DNA-damage-inducible transcript 4 [K08270]
* GABARAPL1 (136289677): GABA(A) receptor-associated protein [K08341]
* GABARAPL2 (136296043): GABA(A) receptor-associated protein [K08341]
* GABARAP (136305656): GABA(A) receptor-associated protein [K08341]
* EIF2AK3 (136290931): eukaryotic translation initiation factor 2-alpha kinase 3 [K08860; EC 2.7.11.1]
* HSPA5 (136299510): endoplasmic reticulum chaperone BiP [K09490; EC 5.6.1.10]
* TELO2 (136297815): telomere length regulation protein [K11137]
* EIF2AK1 (136297654): eukaryotic translation initiation factor 2-alpha kinase 1 [K16194; EC 2.7.11.1]
* PPP1R15B (136301062): protein phosphatase 1 regulatory subunit 15B [K17558]
* GRB10 (136291027): growth factor receptor-bound protein 10 [K20064]
* DEPTOR (136285537): DEP domain-containing mTOR-interacting protein [K20402]
* 136298363: DEP domain-containing mTOR-interacting protein [K20402]
* TTI1 (136298268): TELO2-interacting protein 1 [K20403]
* CHCHD2 (136299984): coiled-coil-helix-coiled-coil-helix domain-containing protein 2 [K22758]
* CHCHD10 (136298801): coiled-coil-helix-coiled-coil-helix domain-containing protein 10 [K22759]
* OMA1 (136294799): metalloendopeptidase OMA1, mitochondrial [K23010; EC 3.4.24.-]
